Path2Models BMID000000141823: Glycerophospholipid metabolism
Organism: Uncinocarpus reesii (strain UAMH 1704)
48 reactions and 36 genes.
The model assigns no subsystems; reactions are grouped by the KEGG pathway of their KEGG reaction, so a group may be only a fragment of its pathway. Arrows are two-way because the pipeline did not curate directions.

reaction | equation | compartment | EC | gene rule | PMID
CDP-diacylglycerol:L-serine 3-phosphatidyltransferase | H(+) + CMP + 3-sn-phosphatidyl-L-serine <-> a CDP-diacylglycerol + L-serine | intracellular | 2.7.8.8 | UREG_05489 | -
CDP-diacylglycerol:myo-inositol 3-phosphatidyltransferase | H(+) + CMP + a 1-phosphatidyl-1D-myo-inositol <-> myo-inositol + a CDP-diacylglycerol | intracellular | 2.7.8.11 | UREG_02853 | -
CTP:phosphatidate cytidyltransferase | H(+) + diphosphate(3-) + a CDP-diacylglycerol <-> H(+) + a 1,2-diacylglycerol-3-phosphate + CTP(3-) | intracellular | 2.7.7.41 | UREG_03259 | -
1,2-diacyl-sn-glycerol 3-phosphate phosphohydrolase | 1,2-diacyl-sn-glycerol + phosphate <-> a 1,2-diacylglycerol-3-phosphate + H2O | intracellular | 3.1.3.4, 3.1.3.81 | UREG_07094 or UREG_07293 | -
acyl-CoA:1-acyl-sn-glycerol-3-phosphate 2-O-acyltransferase | a 1,2-diacylglycerol-3-phosphate + CoA <-> 1-acyl-sn-glycerol 3-phosphate + acyl-CoA | intracellular | 2.3.1.51 | UREG_00795 or UREG_02722 or UREG_03097 | -
acyl-CoA:sn-glycerol-3-phosphate 1-O-acyltransferase | CoA + 1-acyl-sn-glycerol 3-phosphate <-> acyl-CoA + sn-glycerol 3-phosphate(2-) | intracellular | 2.3.1.15 | UREG_05274 or UREG_07333 | -
Acyl-CoA:glycerone-phosphate O-acyltransferase | CoA + 1-acylglycerone 3-phosphate <-> acyl-CoA + glycerone phosphate | intracellular | 2.3.1.42 | UREG_05274 or UREG_07333 | -
Acyl-CoA:1-acyl-sn-glycero-3-phosphocholine O-acyltransferase | a 1,2-diacyl-sn-glycero-3-phosphocholine + CoA <-> acyl-CoA + 1-acylglycerophosphocholine | intracellular | 2.3.1.23, 2.3.1.51 | UREG_03097 | -
Phosphatidylcholine 2-acylhydrolase | H(+) + fatty acid anion + 1-acylglycerophosphocholine <-> H(+) + a 1,2-diacyl-sn-glycero-3-phosphocholine + H2O | intracellular | 3.1.1.4 | UREG_02722 or UREG_06306 | -
Phosphatidylcholine cholinephosphohydrolase | H(+) + choline phosphate + 1,2-diacyl-sn-glycerol <-> a 1,2-diacyl-sn-glycero-3-phosphocholine + H2O | intracellular | 3.1.4.3 | UREG_00545 | -
Phosphatidylcholine phosphatidohydrolase | H(+) + a 1,2-diacylglycerol-3-phosphate + choline <-> a 1,2-diacyl-sn-glycero-3-phosphocholine + H2O | intracellular | 3.1.4.4 | UREG_04831 or UREG_06962 | -
S-Adenosyl-L-methionine:phosphatidyl-N-dimethylethanolamine N-methyltransferase | H(+) + a 1,2-diacyl-sn-glycero-3-phosphocholine + S-adenosyl-L-homocysteine <-> S-adenosyl-L-methionine + phosphatidyl-N,N-dimethylethanolamine | intracellular | 2.1.1.16, 2.1.1.71 | UREG_05733 | -
S-Adenosyl-L-methionine:phosphatidyl-N-methylethanolamine N-methyltransferase | H(+) + S-adenosyl-L-homocysteine + phosphatidyl-N,N-dimethylethanolamine <-> S-adenosyl-L-methionine + phosphatidyl-N-methylethanolamine | intracellular | 2.1.1.16, 2.1.1.71 | UREG_05733 | -
S-Adenosyl-L-methionine:phosphatidylethanolamine N-methyltransferase | H(+) + S-adenosyl-L-homocysteine + phosphatidyl-N-methylethanolamine <-> S-adenosyl-L-methionine + sn-glycero-3-phosphoethanolamine zwitterion | intracellular | 2.1.1.17 | UREG_00384 | -
S-adenosyl-L-methionine:1,2-diacyl-sn-glycerol 3-amino-3-carboxypropyltransferase | H(+) + a diacylglycerolhomoserine + 5'-S-methyl-5'-thioadenosine <-> S-adenosyl-L-methionine + 1,2-diacyl-sn-glycerol | intracellular | - | UREG_01580 | -
Phosphatidylglycerol cholinephosphohydrolase | H2O + sn-glycerol 3-phosphate(2-) <-> H(+) + 1,2-diacyl-sn-glycerol + sn-glycerol 3-phosphate(2-) | intracellular | 3.1.4.3 | UREG_00545 | -
Phosphatidylethanolamine ethanolaminephosphohydrolase | H2O + sn-glycero-3-phosphoethanolamine zwitterion <-> phosphoethanolamine + 1,2-diacyl-sn-glycerol | intracellular | 3.1.4.3 | UREG_00545 | -
CDPethanolamine:1,2-diacylglycerol ethanolaminephosphotransferase | H(+) + CMP + sn-glycero-3-phosphoethanolamine zwitterion <-> CDP-ethanolamine(1-) + 1,2-diacyl-sn-glycerol | intracellular | 2.7.8.1 | UREG_00513 or UREG_01547 | -
CTP:1,2-diacyl-sn-glycerol 3-phosphotransferase | H(+) + a 1,2-diacylglycerol-3-phosphate + CDP <-> 1,2-diacyl-sn-glycerol + CTP(3-) | intracellular | 2.7.1.174 | UREG_07293 or UREG_07094 | -
ATP:1,2-diacylglycerol 3-phosphotransferase | H(+) + a 1,2-diacylglycerol-3-phosphate + ADP <-> ATP + 1,2-diacyl-sn-glycerol | intracellular | 2.7.1.107 | UREG_07094 or UREG_07293 | -
CTP:choline-phosphate cytidylyltransferase | H(+) + choline phosphate + CTP(3-) <-> H(+) + diphosphate(3-) + CDP-choline(1-) | intracellular | 2.7.7.15 | UREG_05763 | -
CTP:ethanolamine-phosphate cytidylyltransferase | H(+) + diphosphate(3-) + CDP-ethanolamine(1-) <-> H(+) + phosphoethanolamine + CTP(3-) | intracellular | 2.7.7.14 | UREG_05660 | -
ATP:ethanolamine O-phosphotransferase | H(+) + phosphoethanolamine + ADP <-> ethanolamine + ATP | intracellular | 2.7.1.82 | UREG_05867 | -
Phosphatidylethanolamine phosphatidohydrolase | H2O + sn-glycero-3-phosphoethanolamine zwitterion <-> a 1,2-diacylglycerol-3-phosphate + ethanolamine | intracellular | 3.1.4.4 | UREG_04831 or UREG_06962 | -
sn-Glycero-3-phosphoethanolamine glycerophosphohydrolase | H2O + sn-glycero-3-phosphoethanolamine zwitterion <-> H(+) + ethanolamine + sn-glycerol 3-phosphate(2-) | intracellular | 3.1.4.2, 3.1.4.46 | UREG_00288 or UREG_03261 | -
L-1-phosphatidylethanolamine:L-serine phosphatidyltransferase | ethanolamine + 3-sn-phosphatidyl-L-serine <-> sn-glycero-3-phosphoethanolamine zwitterion + L-serine | intracellular | 2.7.8.29 | UREG_00179 or UREG_02848 | -
Phosphatidylethanolamine 2-acylhydrolase | H2O + sn-glycero-3-phosphoethanolamine zwitterion <-> H(+) + fatty acid anion + 1-acyl-sn-glycero-3-phosphoethanolamine | intracellular | 3.1.1.4 | UREG_02722 or UREG_06306 | -
1-Acyl-sn-glycero-3-phosphoethanolamine aldehydohydrolase | H2O + 1-acyl-sn-glycero-3-phosphoethanolamine <-> H(+) + sn-glycero-3-phosphoethanolamine zwitterion + fatty acid anion | intracellular | 3.1.1.5 | UREG_02479 or UREG_02795 | -
L-2-Lysophosphatidylethanolamine aldehydohydrolase | H2O + 2-acyl-sn-glycero-3-phosphoethanolamine <-> sn-glycero-3-phosphoethanolamine zwitterion + fatty acid anion | intracellular | 3.1.1.5 | UREG_02795 | -
R02744 | H2O + 2-acylglycerophosphocholine <-> H(+) + L-alpha-glycerophosphocholine + fatty acid anion | intracellular | 3.1.1.5 | UREG_02795 | -
1-Acyl-sn-glycero-3-phosphocholine acylhydrolase | H2O + 1-acylglycerophosphocholine <-> L-alpha-glycerophosphocholine + fatty acid anion | intracellular | 3.1.1.4, 3.1.1.5 | UREG_02479 or UREG_02795 | -
cardiolipin acylhydrolase | H2O + a cardiolipin <-> H(+) + a monolysocardiolipin + fatty acid anion | intracellular | 3.1.1.- | UREG_06541 | -
R09037 | CoA + a cardiolipin <-> a monolysocardiolipin + acyl-CoA | intracellular | 2.3.1.- | UREG_06345 | -
Acyl-CoA:1-acyl-sn-glycero-3-phosphoethanolamine O-acyltransferase | CoA + sn-glycero-3-phosphoethanolamine zwitterion <-> acyl-CoA + 1-acyl-sn-glycero-3-phosphoethanolamine | intracellular | 2.3.1.23, 2.3.1.51 | UREG_03097 | -
acyl-CoA:1-acyl-sn-glycero-3-phosphoinositol O-acyltransferase | CoA + a 1-phosphatidyl-1D-myo-inositol <-> acyl-CoA + 1-acylglycerophosphoinositol | intracellular | 2.3.1.-, 2.3.1.51 | UREG_03097 | -
acyl-CoA:1-acyl-sn-glycero-3-phosphoglycerol O-acyltransferase | CoA + sn-glycerol 3-phosphate(2-) <-> acyl-CoA + 1-acyl-sn-glycero-3-phosphoglycerol | intracellular | 2.3.1.-, 2.3.1.51 | UREG_03097 | -
acyl-CoA:1-acyl-sn-glycero-3-phosphoserine O-acyltransferase | CoA + 3-sn-phosphatidyl-L-serine <-> 1-acyl-sn-glycero-3-phosphoserine + acyl-CoA | intracellular | 2.3.1.-, 2.3.1.51 | UREG_03097 | -
sn-Glycero-3-phosphocholine glycerophosphohydrolase | H2O + L-alpha-glycerophosphocholine <-> H(+) + sn-glycerol 3-phosphate(2-) + choline | intracellular | 3.1.4.2, 3.1.4.46 | UREG_00288 or UREG_03261 | -
ATP:choline phosphotransferase | H(+) + choline phosphate + ADP <-> ATP + choline | intracellular | 2.7.1.32 | UREG_02881 | -
Phosphocholine phosphohydrolase | H2O + choline phosphate <-> phosphate + choline | intracellular | 2.7.7.15, 3.1.3.75 | UREG_02881 | -
sn-Glycerol-3-phosphate:NAD+ 2-oxidoreductase | H(+) + NADH(2-) + glycerone phosphate <-> sn-glycerol 3-phosphate(2-) + NAD(+) | intracellular | 1.1.1.261, 1.1.1.8, 1.1.1.94 | UREG_06029 | -
sn-Glycerol-3-phosphate:(acceptor) 2-oxidoreductase | H(+) + sn-glycerol 3-phosphate(2-) + FAD <-> H(+) + FADH2 + glycerone phosphate | intracellular | 1.1.5.3, 1.1.99.5 | UREG_05703 | -
CDP-diacylglycerol:sn-glycerol-3-phosphate 3-phosphatidyltransferase | H(+) + CMP + 3-(3-sn-phosphatidyl)-sn-glycerol 1-phosphate <-> a CDP-diacylglycerol + sn-glycerol 3-phosphate(2-) | intracellular | 2.7.8.5 | UREG_04358 | -
CDP-diacylglycerol:phosphatidylglycerol 3-phosphatidyltransferase | H(+) + CMP + a cardiolipin <-> a CDP-diacylglycerol + sn-glycerol 3-phosphate(2-) | intracellular | 2.7.8.-, 2.7.8.5 | UREG_03088 | -
R07390 | alditol + a cardiolipin <-> 2 sn-glycerol 3-phosphate(2-) | intracellular | 2.7.8.- | UREG_03088 | -
Phsophatidyl-L-serine carboxy-lyase | H(+) + 3-sn-phosphatidyl-L-serine <-> CO(2) + sn-glycero-3-phosphoethanolamine zwitterion | intracellular | 4.1.1.65 | UREG_00179 or UREG_02848 | -
S-adenosylmethionine:diacylglycerylhomoserine N-methyltransferase (diacylglyceryl-N,N,N-trimethylhomoserine-forming) | 3 H(+) + a diacylglyceryl-N,N,N-trimethylhomoserine + 3 S-adenosyl-L-homocysteine <-> a diacylglycerolhomoserine + 3 S-adenosyl-L-methionine | intracellular | - | UREG_01580 | -
R02756 | H(+) + 1-acylglycerone 3-phosphate + NADPH <-> 1-acyl-sn-glycerol 3-phosphate + NADP(+) | intracellular | 1.1.1.101 | UREG_02608 | -